# Nicotinate and nicotinamide metabolism - Candidatus Nitrososphaera evergladensis
KEGG pathway nev00760
Organism: Candidatus Nitrososphaera evergladensis (Prokaryotes > Archaea > Nitrososphaerota > Nitrososphaera)
Derived from the reference map by orthology, which does not show that the pathway is active here.
Class: Metabolism > Metabolism of cofactors and vitamins

## NAD biosynthesis, aspartate => quinolinate => NAD (module M00115, partly present)
Step 1: L-Aspartate => Iminoaspartate. L-Aspartate + NAD+ <=> Iminoaspartate + NADH + H+ (R07410, EC 1.4.1.21). Catalysed by aspartate dehydrogenase: NTE_01698. Alternatively: L-Aspartate + NADP+ <=> Iminoaspartate + NADPH + H+ (R07407, EC 1.4.1.21). Catalysed by aspartate dehydrogenase: NTE_01698.
Step 2: Iminoaspartate => Quinolinate. Quinolinate + 2 H2O + Orthophosphate <=> Iminoaspartate + Glycerone phosphate (R04292, EC 2.5.1.72). Catalysed by quinolinate synthase: NTE_01702.
Step 3: Quinolinate => Nicotinate D-ribonucleotide. Nicotinate D-ribonucleotide + Diphosphate + CO2 <=> Quinolinate + 5-Phospho-alpha-D-ribose 1-diphosphate (R03348, EC 2.4.2.19). Catalysed by nicotinate-nucleotide pyrophosphorylase (carboxylating): NTE_01703.
Step 4: Nicotinate D-ribonucleotide <=> Deamino-NAD+. ATP + Nicotinate D-ribonucleotide <=> Diphosphate + Deamino-NAD+ (R03005, EC 2.7.7.1). Catalysed by nicotinamide-nucleotide adenylyltransferase: NTE_02718, NTE_03324.
Step 5: Deamino-NAD+ => NAD+. ATP + Deamino-NAD+ + Ammonia <=> AMP + Diphosphate + NAD+ (R00189, EC 6.3.1.5). Catalysed by NAD+ synthase: NTE_00116.

## Further reactions
  Nicotinamide D-ribonucleotide <=> NAD+. ATP + Nicotinamide D-ribonucleotide <=> Diphosphate + NAD+ (R00137, EC 2.7.7.1). Catalysed by nicotinamide-nucleotide adenylyltransferase: NTE_02718, NTE_03324.
  NAD+ => NADP+. ATP + NAD+ <=> ADP + NADP+ (R00104, EC 2.7.1.23). Catalysed by NAD+ kinase: NTE_01351, NTE_01921.
